Pathway: Bacterial chemotaxis - Brevibacillus ruminantium
KEGG pathway brum02030
Organism: Brevibacillus ruminantium (Prokaryotes > Bacteria > Bacilli > Brevibacillus)
Genes are placed on KEGG's reference pathway by orthology. The organism may not use every step.
Class: Cellular Processes > Cell motility

Interactions and regulation (reference wiring, genes placed by orthology):
- NDK47_04950 [cheA]/NDK47_11985 [cheA] activates NDK47_05155 [cheY]/NDK47_11935 [cheY]/NDK47_26590 [cheY] and NDK47_11980 [cheB] by phosphorylation.
- NDK47_11980 [cheB] activates and inhibits NDK47_02775 [mcp] group (NDK47_02775 [mcp], NDK47_03090 [mcp], NDK47_07080 [mcp], NDK47_07140 [mcp], NDK47_12880 [mcp], NDK47_15555 [mcp], NDK47_18145 [mcp], NDK47_18660 [mcp], NDK47_22640 [mcp], NDK47_23120 [mcp], NDK47_23165 [mcp], NDK47_23285 [mcp], NDK47_25960 [mcp], NDK47_26350 [mcp], NDK47_27010 [mcp], NDK47_27325 [mcp]) by demethylation.
- NDK47_02775 [mcp] group activates the complex of NDK47_08570 [cheW]/NDK47_11990 [cheW] + NDK47_04950 [cheA]/NDK47_11985 [cheA].
- NDK47_05155 [cheY]/NDK47_11935 [cheY]/NDK47_26590 [cheY] acts indirectly on the complex of fliY + fliM + fliG.
- NDK47_05155 [cheY]/NDK47_11935 [cheY]/NDK47_26590 [cheY] dissociates from NDK47_11995 [cheC].
- NDK47_11995 [cheC] binds NDK47_12000 [cheD].
- NDK47_12000 [cheD] activates NDK47_02775 [mcp] group.
- The complex of fliY + fliM + fliG acts indirectly on the complex of motA/NDK47_24910 [motA] + motB/NDK47_24905 [motB].
- NDK47_04955 [cheR]/NDK47_15125 [cheR] activates and inhibits NDK47_02775 [mcp] group by methylation.
- NDK47_19020 [cheX] inhibits NDK47_05155 [cheY]/NDK47_11935 [cheY]/NDK47_26590 [cheY] by dephosphorylation.
- fliY inhibits NDK47_05155 [cheY]/NDK47_11935 [cheY]/NDK47_26590 [cheY] by dephosphorylation.
- D-Ribose activates NDK47_09445 [rbsB]/NDK47_11325 [rbsB]/NDK47_11335 [rbsB].

Genes:
- NDK47_02775: methyl-accepting chemotaxis protein [K03406]
- NDK47_03090: methyl-accepting chemotaxis protein [K03406]
- NDK47_07080: methyl-accepting chemotaxis protein [K03406]
- NDK47_07140: methyl-accepting chemotaxis protein [K03406]
- NDK47_12880: methyl-accepting chemotaxis protein [K03406]
- NDK47_15555: methyl-accepting chemotaxis protein [K03406]
- NDK47_18145: methyl-accepting chemotaxis protein [K03406]
- NDK47_18660: methyl-accepting chemotaxis protein [K03406]
- NDK47_22640: methyl-accepting chemotaxis protein [K03406]
- NDK47_23120: methyl-accepting chemotaxis protein [K03406]
- NDK47_23165: methyl-accepting chemotaxis protein [K03406]
- NDK47_23285: methyl-accepting chemotaxis protein [K03406]
- NDK47_25960: methyl-accepting chemotaxis protein [K03406]
- NDK47_26350: methyl-accepting chemotaxis protein [K03406]
- NDK47_27010: methyl-accepting chemotaxis protein [K03406]
- NDK47_27325: methyl-accepting chemotaxis protein [K03406]
- NDK47_09445: substrate-binding domain-containing protein [K10439]
- NDK47_11325: sugar ABC transporter substrate-binding protein [K10439]
- NDK47_11335: sugar ABC transporter substrate-binding protein [K10439]
- NDK47_04950: response regulator [K03407; EC 2.7.13.3]
- NDK47_11985: chemotaxis protein CheA [K03407; EC 2.7.13.3]
- NDK47_08570: chemotaxis protein CheW [K03408]
- NDK47_11990: chemotaxis protein CheW [K03408]
- NDK47_05155: response regulator [K03413]
- NDK47_11935: response regulator [K03413]
- NDK47_26590: response regulator [K03413]
- NDK47_11995: chemotaxis protein CheC [K03410]
- NDK47_19020: chemotaxis protein CheX [K03409]
- NDK47_11980: chemotaxis response regulator protein-glutamate methylesterase [K03412; EC 3.1.1.61, 3.5.1.44]
- NDK47_12000: chemotaxis protein CheD [K03411; EC 3.5.1.44]
- NDK47_04955: protein-glutamate O-methyltransferase CheR [K00575; EC 2.1.1.80]
- NDK47_15125: protein-glutamate O-methyltransferase CheR [K00575; EC 2.1.1.80]
- fliG (NDK47_11875): flagellar motor switch protein FliG [K02410]
- fliM (NDK47_11925): flagellar motor switch protein FliM [K02416]
- fliY (NDK47_11930): flagellar motor switch phosphatase FliY [K02417]
- motA (NDK47_22625): flagellar motor stator protein MotA [K02556]
- NDK47_24910: MotA/TolQ/ExbB proton channel family protein [K02556]
- motB (NDK47_22620): flagellar motor protein MotB [K02557]
- NDK47_24905: OmpA family protein [K02557]
